Organism: Pisum sativum
Source: MapMan bin assignment (PLAZA 5.0)

Genes assigned to this bin (8):
Psat1g095400, Psat3g088720, Psat0s4340g0040, Psat1g069680, Psat7g071800, Psat1g195480, Psat7g135600, Psat4g199480

MapMan bin: External stimuli response > symbiont > symbiosis signalling pathway > transcription factor (ERN1)
Identifier: 26.10.1.7
Parent bin: External stimuli response > symbiont > symbiosis signalling pathway
